A KEGG organism pathway
Organism: Diaphorobacter limosus (Prokaryotes > Bacteria > Betaproteobacteria > Diaphorobacter)
The steps and any description are KEGG's general ones. This genome's genes are matched to them by orthology.

[Reactions]
  2-Hydroxymuconate <=> gamma-Oxalocrotonate (R03966, EC 5.3.2.6). Catalysed by 4-oxalocrotonate tautomerase: P4826_14665.

[Other genes on the map]
  P4826_04775

The pathway described above: Dioxin degradation - Diaphorobacter limosus
KEGG pathway dls00621
Class: Metabolism > Xenobiotics biodegradation and metabolism
